AGORA2 Dakarella massiliensis ND3: Glycine, serine, alanine, and threonine metabolism
Organism: Dakarella massiliensis ND3
12 reactions and 12 genes.

reaction | equation | compartment | EC | gene rule | PMID
ASPKi: aspartate kinase, irreversible | L-aspartate + ATP → 4-Phospho-L-aspartate + ADP | cytosol | - | BN1936_RS09060 | -
ASAD: aspartate-semialdehyde dehydrogenase | L-Aspartate 4-semialdehyde + Nicotinamide adenine dinucleotide phosphate + hydrogenphosphate ⇌ 4-Phospho-L-aspartate + proton + Nicotinamide adenine dinucleotide phosphate - reduced | cytosol | 1.2.1.11 | BN1936_RS08900 | -
HSDx: homoserine dehydrogenase (NADH) | L-homoserine + Nicotinamide adenine dinucleotide ⇌ L-Aspartate 4-semialdehyde + proton + Nicotinamide adenine dinucleotide - reduced | cytosol | 1.1.1.3 | BN1936_RS09835 | -
HSDy: homoserine dehydrogenase (NADPH) | L-homoserine + Nicotinamide adenine dinucleotide phosphate ⇌ L-Aspartate 4-semialdehyde + proton + Nicotinamide adenine dinucleotide phosphate - reduced | cytosol | 1.1.1.3 | BN1936_RS09835 | -
HSK: homoserine kinase | ATP + L-homoserine → ADP + proton + O-phosphonato-L-homoserine(2-) | cytosol | 2.7.1.39 | BN1936_RS09010 | -
THRS: Threonine Synthase | Water + O-phosphonato-L-homoserine(2-) → hydrogenphosphate + L-threonine | cytosol | 4.2.3.1 | BN1936_RS05245 or BN1936_RS09830 | -
THRAr: Threonine Aldolase | L-threonine ⇌ Acetaldehyde + Glycine | cytosol | 4.1.2.5 | BN1936_RS04565 | -
GHMT2r: Glycine Hydroxymethyltransferase, Reversible | L-serine + 5,6,7,8-Tetrahydrofolate ⇌ Glycine + Water + 5,10-Methylenetetrahydrofolate | cytosol | 2.1.2.1 | BN1936_RS11015 | -
THRD_L: L-Threonine Deaminase | L-threonine → 2-Oxobutanoate + Ammonium | cytosol | 4.3.1.19 | BN1936_RS02375 | -
PGCDr: 3-Phospho-D-glycerateNAD+ 2-oxidoreductase | 3-Phospho-D-glycerate + Nicotinamide adenine dinucleotide ⇌ 3-phosphonatooxypyruvate(3-) + proton + Nicotinamide adenine dinucleotide - reduced | cytosol | 1.1.1.95 | BN1936_RS06920 | -
PSERT: Phosphoserine Transaminase | 3-phosphonatooxypyruvate(3-) + L-glutamate → 2-Oxoglutarate + O-Phospho-L-serine | cytosol | 2.6.1.52 | BN1936_RS03685 | -
PSP_L: Phosphoserine Phosphatase (L-Serine) | Water + O-Phospho-L-serine → hydrogenphosphate + L-serine | cytosol | 3.1.3.3 | BN1936_RS07675 | -

Genes: BN1936_RS08900, BN1936_RS09060, BN1936_RS11015, BN1936_RS09835, BN1936_RS09010, BN1936_RS06920, BN1936_RS03685, BN1936_RS07675, BN1936_RS04565, BN1936_RS02375, BN1936_RS05245, BN1936_RS09830